Organism: Marinibacterium profundimaris. Proteins placed by automatic annotation (unreviewed entries).

Member: glucuronate isomerase (EC 5.3.1.12). Genes: uxaC (ATO3_19495, A0A225NF32)
  D-glucuronate = D-fructuronate [RHEA:13049]
  aldehydo-D-galacturonate = keto-D-tagaturonate [RHEA:27702]
Member: mannonate dehydratase (EC 4.2.1.8). Genes: uxuA (ATO3_19535, A0A225NLM3)
  D-mannonate = 2-dehydro-3-deoxy-D-gluconate + H2O [RHEA:20097]

Pathway: pentose and glucuronate interconversion (carbohydrate metabolism) in Marinibacterium profundimaris.
